N(7)-methylguanine-tRNA biosynthesis in Franzmannia pantelleriensis

Class: tRNA modification. Proteins placed by automatic annotation (unreviewed entries).

Member: tRNA (guanine(46)-N(7))-methyltransferase (EC 2.1.1.33). Genes: trmB (SAMN05192555_11333, A0A1G9T7G5)
  guanosine(46) in tRNA + S-adenosyl-L-methionine = N(7)-methylguanosine(46) in tRNA + S-adenosyl-L-homocysteine [RHEA:42708]
